Dimethylallyl diphosphate biosynthesis in Litchfieldella anticariensis FP35 = DSM 16096

Class: Isoprenoid biosynthesis. Proteins placed by automatic annotation (unreviewed entries).

Sub-pathway: dimethylallyl diphosphate from (2E)-4-hydroxy-3-methylbutenyl diphosphate
Step 1 of 1: 4-hydroxy-3-methylbut-2-enyl diphosphate reductase (EC 1.17.7.4). Genes: ispH (L861_08535, S2KX43)
  isopentenyl diphosphate + 2 oxidized [2Fe-2S]-[ferredoxin] + H2O = (2E)-4-hydroxy-3-methylbut-2-enyl diphosphate + 2 reduced [2Fe-2S]-[ferredoxin] + 2 H(+) [RHEA:24488]
  dimethylallyl diphosphate + 2 oxidized [2Fe-2S]-[ferredoxin] + H2O = (2E)-4-hydroxy-3-methylbut-2-enyl diphosphate + 2 reduced [2Fe-2S]-[ferredoxin] + 2 H(+) [RHEA:24825]

Sub-pathway: dimethylallyl diphosphate from isopentenyl diphosphate
Step 1 of 1: isopentenyl-diphosphate Delta-isomerase (EC 5.3.3.2). Genes: idi (L861_10610, S2KGF5)
  isopentenyl diphosphate = dimethylallyl diphosphate [RHEA:23284]
